Organism: Quercus lobata
Source: ValleyoakCyc enzyme list, placed on PMN pathways by enzyme name (computationally predicted pathway/genome database)

Steps:
1. 2'-deoxyadenosine + ATP => H+ + dAMP + ADP (EC 2.7.1.74, 2.7.1.76, 2.7.1.145)
   enzyme: 2'-deoxyadenosine kinase, encoded by QL09P004950
2. ATP + dAMP => ADP + dADP (EC 2.7.4.13, 2.7.4.11)
   no enzyme is linked to this step in the database
3. ATP + dADP => ADP + dATP (EC 2.7.4.6)
   no enzyme is linked to this step in the database
4. 2'-deoxyguanosine + ATP => H+ + dGMP + ADP (EC 2.7.1.74, 2.7.1.113, 2.7.1.145)
   enzyme: 2'-deoxyguanosine kinase, encoded by QL09P004950
5. ATP + dGMP <=> ADP + dGDP (EC 2.7.4.13, 2.7.4.12)
   no enzyme is linked to this step in the database
6. ATP + dGDP => ADP + dGTP (EC 2.7.4.6)
   no enzyme is linked to this step in the database

Genes (1): DNK

Pathway name: purine deoxyribonucleosides salvage

Identifier: PWY-7224
Pathway class: Metabolic Clusters; Purine Nucleotide Salvage
Evidence in the reference record: experimental

Summary (from the reference record of this pathway):
General Background Deoxyribonucleotides are synthesised de novo at the diphosphate level through reduction of the 2’-hydroxyl group of the corresponding ribonucleotides (see adenosine deoxyribonucleotides de novo biosynthesis II and guanosine deoxyribonucleotides de novo biosynthesis II). This reduction is mediated by the key enzyme ribonucleoside-diphosphate reductase. The de novo synthesis of ribonucleotides is very expensive, and organisms have adapted to salvage potential precursors from their environment. Since nucleotides can not be imported into the cell due to the negative charge of the phosphate groups, salvage is limited to free bases and nucleosides. Salvage is very important for many types of organisms and cells. It has been shown that in quiescent or terminally differentiated mammalian cells, resting in the G0 phase, ribonucleotide reductase is not produced due to a block during transcription and the cells rely on salvage for deoxyribonucleotides for DNA repair [PMID 3044582, 1696835]. Similarly, the salvage pathway is the sole provider of deoxyribonucleotides to be used in DNA repair or mitochondrial DNA replication in G1 cells. The deoxyribonucleosides enter through the cell membrane by facilitated diffusion via a low affinity, high capacity, non-concentrative nucleoside carrier protein with a wide specificity, possessed by almost all animal cells [PMID 3048401]. The next step in the salvage pathway is the phosphorylation of the nucleosides to monophosphates. Once phosphorylation occurs, the nucleotides are trapped intracellularly due to their negative charge. About This Pathway The salvage of purine deoxynucleosides to deoxynucleotides is common, but not universal. For example, the yeast Saccharomyces cerevisiae does not have the enzymes that phosphorylate purine deoxynucleosides to deoxynucleoside monophopsphates, and thus is not able to utilize this salvage pathway. Mammalian cells contain four principal nucleoside kinase salvage enzymes, namely deoxycytidine kinase (DCK, EC 2.7.1.74), thymidine kinases 1 and 2 (TK1 and TK2, EC 2.7.1.21), and deoxyguanosine kinase (DGUOK, EC 2.7.1.113). In addition, adenosine kinase (ADK, EC 2.7.1.20) should also be considered a deoxyribonucleoside salvage enzyme, because it is can phosphorylate 2'-deoxyadenosine, although with much lower efficiency that the other enzymes [PMID 7494863]. The phosphorylation of purine deoxyribonucleosides in mammalian cells is mediated predominantly by two of these enzymes, the cytosolic deoxycytidine kinase (DCK) and the mitochondrial deoxyguanosine kinase (DGUOK). The mitochondrial deoxyguanosine kinase is responsible for phosphorylation of purine deoxyribonucleosides in the mitochondrial matrix. It phosphorylate 2'-deoxyguanosine and 2'-deoxyinosine with high affinity (Km < 25 μM) and 2'-deoxyadenosine with lower affinity (Km > 60 μM) [PMID 6295492]. Despite of its name, deoxycytidine kinase catalyzes the phosphorylation of not only 2'-deoxycytidine but also 2'-deoxyadenosine and 2'-deoxyguanosine [PMID 3030413, 7494863]. The enzyme can utilize either ATP or UTP as phosphoryl donors, and based on comparison of in vitro kinetic data of cytarabine phosphorylation by both compounds it has been suggested that UTP is the in vivo relevant donor [PMID 2021937, 1406603]. While there do not appear to exist dedicated enzymes that catalyze the phosphorylation of deoxyribonucleoside 5'-monophosphates to the diphosphate form, the enzymes that catalyze the phosphorylation of ribonucleoside monophosphates, namely adenylate kinase (EC 2.7.4.3) and guanylate kinase (EC 2.7.4.8), appear to also catalyze the reaction with the deoxynucleotides in all species studied so far [PMID 11008000]. Once the diphosphate forms are generated, they are phosphorylated to the triphosphate forms by the broad-substrate range nucleoside-diphosphate kinase (EC 2.7.4.6) [PMID 1659321, 12009894].
